One subsystem of AGORA2 Veillonella sp 3 1 44, a genome-scale metabolic model of Veillonella sp 3 1 44, version 2.01: 7 reactions and 8 genes.

- ATP + NAD+ → ADP + H+ + NADP+ in the cytosol. NAD Kinase (EC 2.7.1.23), encoded by 457416.3.peg.314.
- dTTP + NAD+ → dTDP + H+ + NADP+ in the cytosol. NAD kinase (dTTP) (EC 2.7.1.23), encoded by 457416.3.peg.314.
- H2O + Nicotinamide → Nicotinate + Ammonium in the cytosol. nicotinamidase (EC 3.5.1.19), encoded by 457416.3.peg.932.
- H+ + Nicotinate + 5-Phospho-alpha-D-ribose 1-diphosphate → Nicotinate D-ribonucleotide + Diphosphate in the cytosol. NAPRTase (EC 2.4.2.11), encoded by 457416.3.peg.1499.
- ATP + H+ + Nicotinate D-ribonucleotide → Deamino-NAD+ + Diphosphate in the cytosol. Nicotinate-Nucleotide Adenylyltransferase (EC 2.7.7.1, 2.7.7.18), encoded by 457416.3.206.peg.
- ATP + Deamino-NAD+ + Ammonium → AMP + H+ + NAD+ + Diphosphate in the cytosol. NAD synthase (nh3) (EC 6.3.1.5, 6.3.5.1), encoded by 457416.3.1500.peg.
- 5,6-Dimethylbenzimidazole + Nicotinate D-ribonucleotide → N1-(5-Phospho-alpha-D-ribosyl)-5,6-dimethylbenzimidazole + H+ + Nicotinate in the cytosol. Nicotinate-nucleotide dimethylbenzimidazole phosphoribosyltransferase (EC 2.4.2.21), encoded by 457416.3.peg.1050 or (457416.3.peg.1191 and 457416.3.peg.1192).

Subsystem: NAD metabolism